Ether lipid biosynthesis in Amazona aestiva

Class: Glycerolipid metabolism. Proteins placed by automatic annotation (unreviewed entries).

Member: alkylglycerone-phosphate synthase (EC 2.5.1.26). Genes: AAES_21754 (A0A0Q3X5F3)
  a long chain fatty alcohol + a 1-acylglycerone 3-phosphate = a 1-O-alkylglycerone 3-phosphate + a long-chain fatty acid + H(+) [RHEA:36171]
  1-hexadecanoylglycerone 3-phosphate + a long-chain fatty acid = a 1-acylglycerone 3-phosphate + hexadecanoate [RHEA:40727]
  1-hexadecanoylglycerone 3-phosphate + hexadecan-1-ol = 1-O-hexadecylglycerone 3-phosphate + hexadecanoate + H(+) [RHEA:40659]
